Organism: Rodentibacter myodis. Proteins placed by automatic annotation (unreviewed entries).

Sub-pathway: dUMP from dCTP (dUTP route)
Step 1 of 2: dCTP deaminase (EC 3.5.4.13). Genes: dcd (BKL49_02220, A0A1V3JU12)
  dCTP + H2O + H(+) = dUTP + NH4(+) [RHEA:22680]
Step 2 of 2: dUTP diphosphatase (EC 3.6.1.23). Genes: dut (BKL49_00750, A0A1V3JUX2)
  dUTP + H2O = dUMP + diphosphate + H(+) [RHEA:10248]

Pathway: dUMP biosynthesis (pyrimidine metabolism) in Rodentibacter myodis.
